Organism: Salvia bowleyana
Source: MapMan bin assignment (PLAZA 5.0)

Genes assigned to this bin (1):
- SalBow7G0073

MapMan bin: Protein homeostasis > autophagy > phagophore expansion > ATG8-phosphatidylethanolamine conjugation system > ATG8-maturation peptidase (ATG4)
Identifier: 19.3.3.4.2
Parent bin: Protein homeostasis > autophagy > phagophore expansion > ATG8-phosphatidylethanolamine conjugation system
